5-phospho-alpha-D-ribose 1-diphosphate biosynthesis in Nitrospina gracilis 3/211

Class: Metabolic intermediate biosynthesis. Proteins placed by automatic annotation (unreviewed entries).

Sub-pathway: 5-phospho-alpha-D-ribose 1-diphosphate from D-ribose 5-phosphate (route I)
Step 1 of 1: ribose-phosphate diphosphokinase (EC 2.7.6.1). Genes: prsA (NITGR_250058, M1YXE4)
  D-ribose 5-phosphate + ATP = 5-phospho-alpha-D-ribose 1-diphosphate + AMP + H(+) [RHEA:15609]
